Organism: Talaromyces marneffei ATCC 18224. Proteins placed by automatic annotation (unreviewed entries).

Sub-pathway: malonyl-CoA from acetyl-CoA
Step 1 of 1: biotin carboxylase (EC 6.3.4.14); acetyl-CoA carboxylase (EC 6.4.1.2). Genes: PMAA_070980 (B6Q960)
  N(6)-biotinyl-L-lysyl-[protein] + hydrogencarbonate + ATP = N(6)-carboxybiotinyl-L-lysyl-[protein] + ADP + phosphate + H(+) [RHEA:13501]
  hydrogencarbonate + acetyl-CoA + ATP = malonyl-CoA + ADP + phosphate + H(+) [RHEA:11308]

Pathway: malonyl-CoA biosynthesis (lipid metabolism) in Talaromyces marneffei ATCC 18224.
